# Cell cycle organisation > cell cycle control > regulation > regulatory factor (FBL17)

Organism: Coffea canephora
Source: MapMan bin assignment (PLAZA 5.0)

Genes assigned to this bin (1):
- Cc01_g18840

Identifier: 13.1.2.5
Parent bin: Cell cycle organisation > cell cycle control > regulation
